Organism: Rattus norvegicus (translated from human by orthology)
Evidence: text mining, prediction, high-throughput screens or automatic expansion of pathway diagrams; not curated as such by hand

Text-mined or predicted regulation:
1. Transcription factors without a cited paper, each regulates transcription of [this gene product]: A0A8I5ZMQ8, Egr1, Runx1 [PAZAR, DoRothEA confidence D]; F7EYG9 [ReMap, DoRothEA confidence D]

Target: A6HHC6
Identifier: A6HHC6